A KEGG organism pathway
Organism: Hippocampus comes (tiger tail seahorse) (Eukaryotes > Animals > Fishes > other Teleostei)
Derived from the reference map by orthology, which does not show that the pathway is active here.

[Reaction sequence 1]
Step 1: Dolichyl phosphate => N-Acetyl-D-glucosaminyldiphosphodolichol. UDP-N-acetyl-alpha-D-glucosamine + Dolichyl phosphate <=> UMP + N-Acetyl-D-glucosaminyldiphosphodolichol (R05969, EC 2.7.8.15). Catalysed by UDP-N-acetylglucosamine--dolichyl-phosphate N-acetylglucosaminephosphotransferase: dpagt1 (109517886).
Step 2: N-Acetyl-D-glucosaminyldiphosphodolichol => N,N'-Chitobiosyldiphosphodolichol. UDP-N-acetyl-D-glucosamine + N-Acetyl-D-glucosaminyldiphosphodolichol <=> UDP + N,N'-Chitobiosyldiphosphodolichol (R05970, EC 2.4.1.141). Catalysed by beta-1,4-N-acetylglucosaminyltransferase: zgc:92907 (109516663); beta-1,4-N-acetylglucosaminyltransferase: alg14 (109516976).
Step 3: N,N'-Chitobiosyldiphosphodolichol => (GlcNAc)2 (Man)1 (PP-Dol)1. GDP-D-mannose + N,N'-Chitobiosyldiphosphodolichol <=> GDP + G00003 (R05972, EC 2.4.1.142). Catalysed by beta-1,4-mannosyltransferase: alg1 (109527774).
Step 4: (GlcNAc)2 (Man)1 (PP-Dol)1 => (GlcNAc)2 (Man)2 (PP-Dol)1. GDP-D-mannose + G00003 <=> GDP + G00004 (R05973, EC 2.4.1.132). Catalysed by alpha-1,3/alpha-1,6-mannosyltransferase: alg2 (109515460).
Step 5: (GlcNAc)2 (Man)2 (PP-Dol)1 => (GlcNAc)2 (Man)3 (PP-Dol)1. GDP-D-mannose + G00004 <=> GDP + G00005 (R06238, EC 2.4.1.257). Catalysed by alpha-1,3/alpha-1,6-mannosyltransferase: alg2.
Step 6: (GlcNAc)2 (Man)3 (PP-Dol)1 => (GlcNAc)2 (Man)4 (PP-Dol)1. G00005 + GDP-D-mannose <=> G10526 + GDP (R06127, EC 2.4.1.131). Catalysed by alpha-1,2-mannosyltransferase: alg11 (109520924).
Step 7: (GlcNAc)2 (Man)4 (PP-Dol)1 => (GlcNAc)2 (Man)5 (PP-Dol)1. G10526 + GDP-D-mannose <=> G00006 + GDP (R06128, EC 2.4.1.131). Catalysed by alpha-1,2-mannosyltransferase: alg11.
Step 8: (GlcNAc)2 (Man)5 (PP-Dol)1 => (GlcNAc)2 (Man)6 (PP-Dol)1. Dolichyl phosphate D-mannose + G00006 <=> Dolichyl phosphate + G10595 (R06258, EC 2.4.1.258). Catalysed by alpha-1,3-mannosyltransferase: alg3 (109524102).
Step 9: (GlcNAc)2 (Man)6 (PP-Dol)1 => (GlcNAc)2 (Man)7 (PP-Dol)1. Dolichyl phosphate D-mannose + G10595 <=> Dolichyl phosphate + G10596 (R06259, EC 2.4.1.259). Catalysed by alpha-1,2-mannosyltransferase: alg9 (109517898).
Step 10: (GlcNAc)2 (Man)7 (PP-Dol)1 => (GlcNAc)2 (Man)8 (PP-Dol)1. Dolichyl phosphate D-mannose + G10596 <=> Dolichyl phosphate + G10597 (R06260, EC 2.4.1.260). Catalysed by alpha-1,6-mannosyltransferase: alg12 (109523664).
Step 11: (GlcNAc)2 (Man)8 (PP-Dol)1 => (GlcNAc)2 (Man)9 (PP-Dol)1. Dolichyl phosphate D-mannose + G10597 <=> Dolichyl phosphate + G00007 (R06261, EC 2.4.1.261). Catalysed by alpha-1,2-mannosyltransferase: alg9.
Step 12: From the substrate of step 1: Dolichyl phosphate => Dolichyl beta-D-glucosyl phosphate. UDP-glucose + Dolichyl phosphate <=> UDP + Dolichyl beta-D-glucosyl phosphate (R01005, EC 2.4.1.117). Catalysed by dolichyl-phosphate beta-glucosyltransferase: alg5 (109517274).
Step 13: Dolichyl beta-D-glucosyl phosphate + (GlcNAc)2 (Man)9 (PP-Dol)1 => (Glc)1 (GlcNAc)2 (Man)9 (PP-Dol)1. Dolichyl D-glucosyl phosphate + G00007 <=> Dolichyl phosphate + G10598 (R06262, EC 2.4.1.267). Catalysed by alpha-1,3-glucosyltransferase: 109519100.
Step 14: (Glc)1 (GlcNAc)2 (Man)9 (PP-Dol)1 => (Glc)2 (GlcNAc)2 (Man)9 (PP-Dol)1. Dolichyl D-glucosyl phosphate + G10598 <=> Dolichyl phosphate + G10599 (R06263, EC 2.4.1.265). Catalysed by alpha-1,3-glucosyltransferase: alg8 (109512436).
Step 15: (Glc)2 (GlcNAc)2 (Man)9 (PP-Dol)1 => (Glc)3 (GlcNAc)2 (Man)9 (PP-Dol)1. Dolichyl D-glucosyl phosphate + G10599 <=> Dolichyl phosphate + G00008 (R06264, EC 2.4.1.256). Catalysed by alpha-1,2-glucosyltransferase: alg10 (109520135).

[Reaction sequence 2]
Step 1: (GlcNAc)3 (Man)5 (Asn)1 => (GlcNAc)3 (Man)3 (Asn)1. G00013 + 2 H2O <=> G00014 + 2 alpha-D-Mannose (R05984, EC 3.2.1.114). Catalysed by alpha-mannosidase II: man2a2 (109530362).
Step 2: (GlcNAc)3 (Man)3 (Asn)1 => (GlcNAc)4 (Man)3 (Asn)1. UDP-N-acetyl-D-glucosamine + G00014 <=> UDP + G00015 (R05985, EC 2.4.1.143). Catalysed by alpha-1,6-mannosyl-glycoprotein beta-1,2-N-acetylglucosaminyltransferase: mgat2 (109531026), 109531778.
Step 3: (GlcNAc)4 (Man)3 (Asn)1 => (GlcNAc)5 (Man)3 (Asn)1. UDP-N-acetyl-D-glucosamine + G00015 <=> UDP + G00019 (R05986, EC 2.4.1.144). Catalysed by beta-1,4-mannosyl-glycoprotein beta-1,4-N-acetylglucosaminyltransferase: mgat3b (109511269).
Step 4: From the product of step 2: (GlcNAc)4 (Man)3 (Asn)1 => (GlcNAc)5 (Man)3 (Asn)1. UDP-N-acetyl-D-glucosamine + G00015 <=> UDP + G00020 (R05987, EC 2.4.1.145). Catalysed by alpha-1,3-mannosylglycoprotein beta-1,4-N-acetylglucosaminyltransferase A/B: mgat4b (109516655), mgat4a (109530601).
Step 5: (GlcNAc)5 (Man)3 (Asn)1 => (GlcNAc)6 (Man)3 (Asn)1. UDP-N-acetyl-D-glucosamine + G00020 <=> UDP + G00021 (R05991, EC 2.4.1.155). Catalysed by alpha-1,3(6)-mannosylglycoprotein beta-1,6-N-acetyl-glucosaminyltransferase: mgat5 (109514989); mannosyl alpha-1,6-glycoprotein beta-1,6-N-acetyl-glucosaminyltransferase, isozyme B: 109514891.
Step 6: (GlcNAc)6 (Man)3 (Asn)1 => (GlcNAc)7 (Man)3 (Asn)1. UDP-N-acetyl-D-glucosamine + G00021 <=> UDP + G00022 (R05992, EC 2.4.1.201). Catalysed by alpha-1,3-mannosylglycoprotein beta-1,4-N-acetylglucosaminyltransferase C: 109528599, 109530880, mgat4c (109530900).
Step 7: From the product of step 2: (GlcNAc)4 (Man)3 (Asn)1 => Core fucose. GDP-L-fucose + G00015 <=> GDP + Core fucose (R05988, EC 2.4.1.68). Catalysed by glycoprotein 6-alpha-L-fucosyltransferase: fut8b (109514667).
Step 8: Core fucose => (Gal)2 (GlcNAc)4 (LFuc)1 (Man)3 (Asn)1. 2 UDP-D-galactose + Core fucose <=> 2 UDP + G00017 (R05989, EC 2.4.1.38). Catalysed by beta-1,4-galactosyltransferase 1: b4galt1l (109508336); beta-1,4-galactosyltransferase 2: b4galt2 (109524074); beta-1,4-galactosyltransferase 3: 109510050, 109511382, 109512237, b4galt3 (109528716).
Step 9: (Gal)2 (GlcNAc)4 (LFuc)1 (Man)3 (Asn)1 => DS 3. 2 CMP-N-acetylneuraminate + G00017 <=> 2 CMP + DS 3 (R05990, EC 2.4.3.1). Catalysed by beta-galactoside alpha-2,6-sialyltransferase (sialyltransferase 1): st6gal1 (109513608).

[Reaction sequence 3]
Step 1: (Glc)3 (GlcNAc)2 (Man)9 (Asn)1 => (Glc)2 (GlcNAc)2 (Man)9 (Asn)1. H2O + G00009 <=> beta-D-Glucose + G00171 (R05979, EC 3.2.1.106). Catalysed by mannosyl-oligosaccharide glucosidase: mogs (109511469).
Step 2: (Glc)2 (GlcNAc)2 (Man)9 (Asn)1 => (Glc)1 (GlcNAc)2 (Man)9 (Asn)1. H2O + G00171 <=> D-Glucose + G00010 (R05980, EC 3.2.1.207). Catalysed by mannosyl-oligosaccharide alpha-1,3-glucosidase: ganabb (109515877).
Step 3: (Glc)1 (GlcNAc)2 (Man)9 (Asn)1 => (GlcNAc)2 (Man)9 (Asn)1. H2O + G00010 <=> D-Glucose + G00011 (R05981, EC 3.2.1.207). Catalysed by mannosyl-oligosaccharide alpha-1,3-glucosidase: ganabb.
Step 4: (GlcNAc)2 (Man)9 (Asn)1 => (GlcNAc)2 (Man)8 (Asn)1. H2O + G00011 <=> D-Mannose + G10694 (R06722, EC 3.2.1.209). Catalysed by endoplasmic reticulum Man9GlcNAc2 1,2-alpha-mannosidase: man1b1a (109527092).
Step 5: (GlcNAc)2 (Man)8 (Asn)1 => (GlcNAc)2 (Man)5 (Asn)1. G10694 + 3 H2O <=> G00012 + 3 D-Mannose (R12479, EC 3.2.1.113). Catalysed by mannosyl-oligosaccharide alpha-1,2-mannosidase: man1a2 (109510052), 109515390, man1a1 (109523542).

[Further reactions]
  (Glc)3 (GlcNAc)2 (Man)9 (PP-Dol)1 + Protein asparagine => Dolichyl diphosphate + (Glc)3 (GlcNAc)2 (Man)9 (Asn)1. Protein asparagine + G00008 <=> Dolichyl diphosphate + G00009 (R05976, EC 2.4.99.18). Catalysed by dolichyl-diphosphooligosaccharide---protein glycosyltransferase subunit 4: ost4 (109513244); dolichyl-diphosphooligosaccharide---protein glycosyltransferase: stt3b (109516367), stt3a (109531141); dolichyl-diphosphooligosaccharide---protein glycosyltransferase subunit 1 (ribophorin I): rpn1 (109522212); dolichyl-diphosphooligosaccharide---protein glycosyltransferase subunit 2 (ribophorin II): 109509559, rpn2 (109521597); dolichyl-diphosphooligosaccharide---protein glycosyltransferase subunit DAD1/OST2: dad1 (109515504); dolichyl-diphosphooligosaccharide---protein glycosyltransferase subunit DDOST/WBP1: ddost (109528411); dolichyl-diphosphooligosaccharide---protein glycosyltransferase subunit MAGT1/TUSC3: tusc3 (109519939), 109522836; oligosaccharyltransferase complex subunit OSTC: ostc (109507022); transmembrane protein 258: tmem258 (109507592); dolichyl-diphosphooligosaccharide--protein glycosyltransferase subunit KCP2: krtcap2 (109521106).
  Dolichol => Dolichyl phosphate. CTP + Dolichol <=> CDP + Dolichyl phosphate (R01018, EC 2.7.1.108). Catalysed by dolichol kinase: dolk (109517157).
  GDP-mannose + Dolichyl phosphate => Dolichyl phosphate D-mannose. GDP-mannose + Dolichyl phosphate <=> GDP + Dolichyl phosphate D-mannose (R01009, EC 2.4.1.83). Catalysed by dolichol-phosphate mannosyltransferase: dpm1 (109514184); dolichol phosphate-mannose biosynthesis regulatory protein: dpm2 (109530851); dolichol-phosphate mannosyltransferase subunit 3: dpm3 (109514641).
  (GlcNAc)2 (Man)5 (Asn)1 => (GlcNAc)3 (Man)5 (Asn)1. UDP-N-acetyl-D-glucosamine + G00012 <=> UDP + G00013 (R05983, EC 2.4.1.101). Catalysed by alpha-1,3-mannosyl-glycoprotein beta-1,2-N-acetylglucosaminyltransferase: mgat1a (109521014), mgat1b (109528061).
  Dolichyl diphosphate => Dolichyl phosphate. Dolichyl diphosphate + H2O <=> Dolichyl phosphate + Orthophosphate (R01004, EC 3.6.1.43). Catalysed by dolichyldiphosphatase: dolpp1 (109517206).
  Polyprenol => Dolichol. Dolichol + NADP+ <=> Polyprenol + NADPH + H+ (R12299, EC 1.3.1.94). Catalysed by 3-oxo-5-alpha-steroid 4-dehydrogenase 3 / polyprenol reductase: srd5a3 (109532109).
  ditrans,polycis-Polyprenal => Dolichal. Dolichal + NADP+ <=> ditrans,polycis-Polyprenal + NADPH + H+ (R13444, EC 1.3.1.94). Catalysed by 3-oxo-5-alpha-steroid 4-dehydrogenase 3 / polyprenol reductase: srd5a3.

[Interactions and regulation (reference wiring, genes placed by orthology)]
  Key: -> activation, -| inhibition, => induced expression, =| repressed expression, --- binding, -+- dissociation, ..> indirect effect, -/- lost interaction, ... state change.
  man1b1a is linked to man1a2/man1a1/109515390 [MAN1A_C] (relation type not given)
  man1a2/man1a1/109515390 [MAN1A_C] is linked to mgat1a/mgat1b (relation type not given)

[Other genes on the map]
  st6gal2a (109530661): beta-galactoside alpha-2,6-sialyltransferase (sialyltransferase 2) [K00779; EC 2.4.3.1]

This pathway is N-Glycan biosynthesis - Hippocampus comes (tiger tail seahorse).
KEGG pathway hcq00510
Class: Metabolism > Glycan biosynthesis and metabolism

[Modules complete in this genome]
  N-glycan precursor biosynthesis (M00055)
  N-glycosylation by oligosaccharyltransferase (M00072)
  N-glycan precursor trimming (M00073)
  N-glycan biosynthesis, complex type (M00075)
